MapMan bin: Cell cycle organisation > organellar DNA replication > single-stranded DNA (ssDNA) maintenance > ssDNA-binding protein (SSB)
Species: Marchantia polymorpha
Database: MapMan bin assignment (PLAZA 5.0)
Identifier: 13.5.5.1
Parent bin: Cell cycle organisation > organellar DNA replication > single-stranded DNA (ssDNA) maintenance

Genes assigned to this bin (1):
- Mapoly0132s0028
